Organism: Davidia involucrata
Source: MapMan bin assignment (PLAZA 5.0)

Genes assigned to this bin (2):
- Dinv11247
- Dinv32950

MapMan bin: Amino acid metabolism > amino acid racemization > PLP-independent amino acid racemase
Identifier: 4.3.2
Parent bin: Amino acid metabolism > amino acid racemization
